Fatty acid synthesis in Actinomyces europaeus ACS 120 V Col10b
Subsystem of AGORA2 Actinomyces europaeus ACS 120 V Col10b, a genome-scale metabolic model of Actinomyces europaeus ACS 120 V Col10b, version 2.01. It holds 74 reactions and 5 genes.

1. 3-oxoacyl-[acyl-carrier-protein] reductase (n-C10:0), EC 1.1.1.100
   3-Oxodecanoyl-[acyl-carrier protein] + proton + Nicotinamide adenine dinucleotide phosphate - reduced <-> (R)-3-Hydroxydecanoyl-[acyl-carrier protein] + Nicotinamide adenine dinucleotide phosphate  (cytosol)
   Genes: HMPREF9238_RS06875
   MetaNetX MNXR68183

2. 10-methyl-3-oxo-undecanoyl-ACPNADP+ oxidoreductase, EC 1.1.1.100
   10-methyl-3-oxo-undecanoyl-ACP + proton + Nicotinamide adenine dinucleotide phosphate - reduced <-> 10-methyl-3-hydroxy-undecanoyl-ACP + Nicotinamide adenine dinucleotide phosphate  (cytosol)
   Genes: HMPREF9238_RS06875
   MetaNetX MNXR27696

3. 3-oxoacyl-[acyl-carrier-protein] reductase (n-C12:0), EC 1.1.1.100
   3-Oxododecanoyl-[acyl-carrier protein] + proton + Nicotinamide adenine dinucleotide phosphate - reduced <-> (R)-3-Hydroxydodecanoyl-[acyl-carrier protein] + Nicotinamide adenine dinucleotide phosphate  (cytosol)
   Genes: HMPREF9238_RS06875
   MetaNetX MNXR68184

4. 12-methyl-3-oxo-tridecanoyl-ACPNADP+ oxidoreductase, EC 1.1.1.100
   12-methyl-3-oxo-tridecanoyl-ACP + proton + Nicotinamide adenine dinucleotide phosphate - reduced <-> 12-methyl-3-hydroxy-tridecanoyl-ACP + Nicotinamide adenine dinucleotide phosphate  (cytosol)
   Genes: HMPREF9238_RS06875
   MetaNetX MNXR27700

5. 3-oxoacyl-[acyl-carrier-protein] reductase (n-C14:0), EC 1.1.1.100
   3-Oxotetradecanoyl-[acyl-carrier protein] + proton + Nicotinamide adenine dinucleotide phosphate - reduced <-> (R)-3-Hydroxytetradecanoyl-[acyl-carrier protein] + Nicotinamide adenine dinucleotide phosphate  (cytosol)
   Genes: HMPREF9238_RS06875
   MetaNetX MNXR68185

6. 14-methyl-3-oxo-pentadecanoyl-ACPNADP+ oxidoreductase, EC 1.1.1.100
   14-methyl-3-oxo-pentadecanoyl-ACP + proton + Nicotinamide adenine dinucleotide phosphate - reduced <-> 14-methyl-3-hydroxy-pentadecanoyl-ACP + Nicotinamide adenine dinucleotide phosphate  (cytosol)
   Genes: HMPREF9238_RS06875
   MetaNetX MNXR27704

7. 3-oxoacyl-[acyl-carrier-protein] reductase (n-C16:0), EC 1.1.1.100
   3-Oxohexadecanoyl-[acyl-carrier protein] + proton + Nicotinamide adenine dinucleotide phosphate - reduced <-> R-3-hydroxypalmitoyl-[acyl-carrier protein] + Nicotinamide adenine dinucleotide phosphate  (cytosol)
   Genes: HMPREF9238_RS06875
   MetaNetX MNXR68186

8. 3-oxoacyl-[acyl-carrier-protein] reductase (n-C18:0), EC 1.1.1.100
   3-Oxooctadecanoyl-[acyl-carrier protein] + proton + Nicotinamide adenine dinucleotide phosphate - reduced <-> (R)-3-Hydroxyoctadecanoyl-[acyl-carrier protein] + Nicotinamide adenine dinucleotide phosphate  (cytosol)
   Genes: HMPREF9238_RS06875
   MetaNetX MNXR27735

9. 4-methyl-3-oxo-pentanoyl-ACPNADP+ oxidoreductase, EC 1.1.1.100
   4-methyl-3-oxo-pentanoyl-ACP + proton + Nicotinamide adenine dinucleotide phosphate - reduced <-> 4-methyl-3-hydroxy-pentanoyl-ACP + Nicotinamide adenine dinucleotide phosphate  (cytosol)
   Genes: HMPREF9238_RS06875
   MetaNetX MNXR27684

10. 3-oxoacyl-[acyl-carrier-protein] reductase (n-C6:0), EC 1.1.1.100
   3-Oxohexanoyl-[acyl-carrier protein] + proton + Nicotinamide adenine dinucleotide phosphate - reduced <-> (R)-3-Hydroxyhexanoyl-[acyl-carrier protein] + Nicotinamide adenine dinucleotide phosphate  (cytosol)
   Genes: HMPREF9238_RS06875
   MetaNetX MNXR68190

11. 6-methyl-3-oxo-heptanoyl-ACPNADP+ oxidoreductase, EC 1.1.1.100
   6-methyl-3-oxo-heptanoyl-ACP + proton + Nicotinamide adenine dinucleotide phosphate - reduced <-> 6-methyl-3-hydroxy-heptanoyl-ACP + Nicotinamide adenine dinucleotide phosphate  (cytosol)
   Genes: HMPREF9238_RS06875
   MetaNetX MNXR27688

12. 3-oxoacyl-[acyl-carrier-protein] reductase (n-C8:0), EC 1.1.1.100
   3-Oxooctanoyl-[acyl-carrier protein] + proton + Nicotinamide adenine dinucleotide phosphate - reduced <-> (R)-3-Hydroxyoctanoyl-[acyl-carrier protein] + Nicotinamide adenine dinucleotide phosphate  (cytosol)
   Genes: HMPREF9238_RS06875
   MetaNetX MNXR68191

13. 8-methyl-3-oxo-nonanoyl-ACPNADP+ oxidoreductase, EC 1.1.1.100
   8-methyl-3-oxo-nonanoyl-ACP + proton + Nicotinamide adenine dinucleotide phosphate - reduced <-> 8-methyl-3-hydroxy-nonanoyl-ACP + Nicotinamide adenine dinucleotide phosphate  (cytosol)
   Genes: HMPREF9238_RS06875
   MetaNetX MNXR27692

14. Fatty-Acid- Coenzyme A Ligase (Tetradecanoate), EC 6.2.1.3
   ATP + Coenzyme A + tetradecanoate (n-C14:0) -> AMP + Diphosphate + Tetradecanoyl-CoA (n-C14:0CoA)  (cytosol)
   Genes: HMPREF9238_RS01620 or HMPREF9238_RS02050 or HMPREF9238_RS00095 or HMPREF9238_RS01275

15. C160 Fatty Acid Activation, EC 6.2.1.3
   ATP + Coenzyme A + Hexadecanoate (n-C16:0) -> AMP + Palmitoyl-CoA (n-C16:0CoA) + Diphosphate  (cytosol)
   Genes: HMPREF9238_RS01275 or HMPREF9238_RS02050 or HMPREF9238_RS01620 or HMPREF9238_RS00095

16. Fatty-Acid- Coenzyme A Ligase (Hexadecenoate)
   ATP + Coenzyme A + Hexadecenoate (n-C16:1) <-> AMP + Hexadecenoyl-CoA (n-C16:1CoA) + Diphosphate  (cytosol)
   Genes: HMPREF9238_RS00095 or HMPREF9238_RS01620 or HMPREF9238_RS02050 or HMPREF9238_RS01275
   MetaNetX MNXR99156

17. C180 Fatty Acid Activation, EC 6.2.1.3
   ATP + Coenzyme A + octadecanoate (n-C18:0) -> AMP + Diphosphate + Stearoyl-CoA (n-C18:0CoA)  (cytosol)
   Genes: HMPREF9238_RS01275 or HMPREF9238_RS02050 or HMPREF9238_RS01620 or HMPREF9238_RS00095

18. C181 Fatty Acid Activation, EC 6.2.1.3
   ATP + Coenzyme A + octadecenoate (n-C18:1) -> AMP + Octadecenoyl-CoA (n-C18:1CoA) + Diphosphate  (cytosol)
   Genes: HMPREF9238_RS00095 or HMPREF9238_RS01620 or HMPREF9238_RS02050 or HMPREF9238_RS01275

19. fatty-acid--CoA ligase (ANTEISO15), EC 6.2.1.3
   ATP + Coenzyme A + Fatty acid (Anteiso-C15:0) <-> fa4coa,Anteiso-C15:0 CoA Anteisopentadecanoyl-CoA + AMP + Diphosphate  (cytosol)
   Genes: HMPREF9238_RS01275 or HMPREF9238_RS00095 or HMPREF9238_RS02050 or HMPREF9238_RS01620
   MetaNetX MNXR27602

20. fatty-acid--CoA ligase (ANTEISO17), EC 6.2.1.3
   ATP + Coenzyme A + Fatty acid (Anteiso-C17:0) <-> fa12coa,Anteiso-C17:0 CoA Anteisoheptadecanoyl-CoA + AMP + Diphosphate  (cytosol)
   Genes: HMPREF9238_RS01275 or HMPREF9238_RS00095 or HMPREF9238_RS02050 or HMPREF9238_RS01620
   MetaNetX MNXR27605

21. fatty-acid--CoA ligase (ISO14), EC 6.2.1.3
   ATP + Coenzyme A + Fatty acid (Iso-C14:0) <-> AMP + fa1coa,Iso-C14:0 CoA Isotetradecanoyl-CoA + Diphosphate  (cytosol)
   Genes: HMPREF9238_RS01275 or HMPREF9238_RS00095 or HMPREF9238_RS02050 or HMPREF9238_RS01620
   MetaNetX MNXR27601

22. fatty-acid--CoA ligase (ISO15), EC 6.2.1.3
   ATP + Coenzyme A + Fatty acid (Iso-C15:0) <-> AMP + fa3coa,Iso-C15:0 CoA Isopentadecanoyl-CoA + Diphosphate  (cytosol)
   Genes: HMPREF9238_RS00095 or HMPREF9238_RS02050 or HMPREF9238_RS01620 or HMPREF9238_RS01275
   MetaNetX MNXR27603

23. fatty-acid--CoA ligase (ISO16), EC 6.2.1.3
   ATP + Coenzyme A + Fatty acid (iso-C16:0) <-> AMP + fa6coa,Iso-C16:0 CoA Isohexadecanoyl-CoA + Diphosphate  (cytosol)
   Genes: HMPREF9238_RS01275 or HMPREF9238_RS01620 or HMPREF9238_RS02050 or HMPREF9238_RS00095
   MetaNetX MNXR27604

24. fatty-acid--CoA ligase (ISO17), EC 6.2.1.3
   ATP + Coenzyme A + Fatty acid (Iso-C17:0) <-> AMP + fa11coa, Iso-C17:0 CoA Isoheptadecanoyl-CoA + Diphosphate  (cytosol)
   Genes: HMPREF9238_RS01275 or HMPREF9238_RS00095 or HMPREF9238_RS02050 or HMPREF9238_RS01620
   MetaNetX MNXR27606

25. 10-methyl-3-hydroxy-dodecanoyl-ACP hydro-lyase, EC 4.2.1.59
   10-methyl-3-hydroxy-dodecanoyl-ACP -> 10-methyl-trans-dodec-2-enoyl-ACP + Water  (cytosol)
   MetaNetX MNXR27647

26. 10mtddec2eACP[c][e]:nad[c]P+ oxidoreductase (A-specific), EC 1.3.1.10
   10-methyl-trans-dodec-2-enoyl-ACP + proton + Nicotinamide adenine dinucleotide phosphate - reduced -> 10-methyl-dodecanoyl-ACP + Nicotinamide adenine dinucleotide phosphate  (cytosol)
   MetaNetX MNXR27648

27. 10-methyl-dodecanoyl-ACPmalonyl-[acyl-carrier-protein] C-acyltransferase (decarboxylating), EC 2.3.1.41
   10-methyl-dodecanoyl-ACP + proton + Malonyl-[acyl-carrier protein] -> 12-methyl-3-oxo-tetra-decanoyl-ACP + acyl carrier protein + Carbon dioxide  (cytosol)
   MetaNetX MNXR47558

28. 12-methyl-3-oxo-tetra-decanoyl-ACPNADP+ oxidoreductase, EC 1.1.1.100
   12-methyl-3-oxo-tetra-decanoyl-ACP + proton + Nicotinamide adenine dinucleotide phosphate - reduced <-> 12-methyl-3-hydroxy-tetra-decanoyl-ACP + Nicotinamide adenine dinucleotide phosphate  (cytosol)
   Genes: HMPREF9238_RS06875
   MetaNetX MNXR27650

29. 12-methyl-3-hydroxy-tetra-decanoyl-ACP hydro-lyase, EC 4.2.1.59
   12-methyl-3-hydroxy-tetra-decanoyl-ACP -> 12-methyl-trans-tetra-dec-2-enoyl-ACP + Water  (cytosol)
   MetaNetX MNXR27651

30. 12-methyl-trans-tetra-dec-2-enoyl-ACPNAD+ oxidoreductase (A-specific), EC 1.3.1.9
   12-methyl-trans-tetra-dec-2-enoyl-ACP + proton + Nicotinamide adenine dinucleotide - reduced -> 12-methyl-tetra-decanoyl-ACP + Nicotinamide adenine dinucleotide  (cytosol)
   MetaNetX MNXR27711

31. 12-methyl-tetra-decanoyl-ACPmalonyl-[acyl-carrier-protein] C-acyltransferase (decarboxylating), EC 2.3.1.41
   12-methyl-tetra-decanoyl-ACP + proton + Malonyl-[acyl-carrier protein] -> 14-methyl-3-oxo-hexa-decanoyl-ACP + acyl carrier protein + Carbon dioxide  (cytosol)
   MetaNetX MNXR47559

32. 14-methyl-3-oxo-hexa-decanoyl-ACPNADP+ oxidoreductase, EC 1.1.1.100
   14-methyl-3-oxo-hexa-decanoyl-ACP + proton + Nicotinamide adenine dinucleotide phosphate - reduced <-> 14-methyl-3-hydroxy-hexa-decanoyl-ACP + Nicotinamide adenine dinucleotide phosphate  (cytosol)
   Genes: HMPREF9238_RS06875
   MetaNetX MNXR27654

33. 14-methyl-3-hydroxy-hexa-decanoyl-ACP hydro-lyase, EC 4.2.1.59
   14-methyl-3-hydroxy-hexa-decanoyl-ACP -> 14-methyl-trans-hexa-dec-2-enoyl-ACP + Water  (cytosol)
   MetaNetX MNXR27655

34. 14mtpalm2eACP[c][e]:nad[c]P+ oxidoreductase (A-specific), EC 1.3.1.10
   14-methyl-trans-hexa-dec-2-enoyl-ACP + proton + Nicotinamide adenine dinucleotide phosphate - reduced -> 14-methyl-hexa-decanoyl-ACP + Nicotinamide adenine dinucleotide phosphate  (cytosol)
   MetaNetX MNXR27656

35. Fatty acid biosynthesis (n-C18:0), reversed
   7 acyl carrier protein + 7 Carbon dioxide + 8 Water + 16 Nicotinamide adenine dinucleotide phosphate + Octadecanoyl-ACP (n-C18:0ACP) -> Acetoacetyl-ACP + 23 proton + 7 Malonyl-[acyl-carrier protein] + 16 Nicotinamide adenine dinucleotide phosphate - reduced  (cytosol)
   MetaNetX MNXR47354

36. 3-oxoacyl-[acyl-carrier-protein] reductase (n-C4:0), EC 1.1.1.100
   Acetoacetyl-ACP + proton + Nicotinamide adenine dinucleotide phosphate - reduced <-> (3R)-3-Hydroxyacyl-[acyl-carrier protein] + Nicotinamide adenine dinucleotide phosphate  (cytosol)
   Genes: HMPREF9238_RS06875
   MetaNetX MNXR74285

37. 11-methyl-dodecanoyl-ACPmalonyl-[acyl-carrier-protein] C-acyltransferase (decarboxylating), EC 2.3.1.41
   11-methyl-dodecanoyl-ACP + proton + Malonyl-[acyl-carrier protein] -> 13-methyl-3-oxo-tetra-decanoyl-ACP + acyl carrier protein + Carbon dioxide  (cytosol)
   MetaNetX MNXR47565

38. 13-methyl-3-oxo-tetra-decanoyl-ACPNADP+ oxidoreductase, EC 1.1.1.100
   13-methyl-3-oxo-tetra-decanoyl-ACP + proton + Nicotinamide adenine dinucleotide phosphate - reduced <-> 13-methyl-3-hydroxy-tetra-decanoyl-ACP + Nicotinamide adenine dinucleotide phosphate  (cytosol)
   Genes: HMPREF9238_RS06875
   MetaNetX MNXR27675

39. 13-methyl-3-hydroxy-tetra-decanoyl-ACP hydro-lyase, EC 4.2.1.59
   13-methyl-3-hydroxy-tetra-decanoyl-ACP -> 13-methyl-trans-tetra-dec-2-enoyl-ACP + Water  (cytosol)
   MetaNetX MNXR27676

40. 13-methyl-trans-tetra-dec-2-enoyl-ACPNAD+ oxidoreductase (A-specific), EC 1.3.1.9
   13-methyl-trans-tetra-dec-2-enoyl-ACP + proton + Nicotinamide adenine dinucleotide - reduced -> 13-methyl-tetra-decanoyl-ACP + Nicotinamide adenine dinucleotide  (cytosol)
   MetaNetX MNXR27717

41. 13-methyl-tetra-decanoyl-ACPmalonyl-[acyl-carrier-protein] C-acyltransferase (decarboxylating), EC 2.3.1.41
   13-methyl-tetra-decanoyl-ACP + proton + Malonyl-[acyl-carrier protein] -> 15-methyl-3-oxo-hexa-decanoyl-ACP + acyl carrier protein + Carbon dioxide  (cytosol)
   MetaNetX MNXR47566

42. 15-methyl-3-oxo-hexa-decanoyl-ACPNADP+ oxidoreductase, EC 1.1.1.100
   15-methyl-3-oxo-hexa-decanoyl-ACP + proton + Nicotinamide adenine dinucleotide phosphate - reduced <-> 15-methyl-3-hydroxy-hexa-decanoyl-ACP + Nicotinamide adenine dinucleotide phosphate  (cytosol)
   Genes: HMPREF9238_RS06875
   MetaNetX MNXR27679

43. 15-methyl-3-hydroxy-hexa-decanoyl-ACP hydro-lyase, EC 4.2.1.59
   15-methyl-3-hydroxy-hexa-decanoyl-ACP -> 15-methyl-trans-hexa-dec-2-enoyl-ACP + Water  (cytosol)
   MetaNetX MNXR27680

44. 15mtpalm2eACP[c][e]:nad[c]P+ oxidoreductase (A-specific), EC 1.3.1.10
   15-methyl-trans-hexa-dec-2-enoyl-ACP + proton + Nicotinamide adenine dinucleotide phosphate - reduced -> 15-methyl-hexa-decanoyl-ACP + Nicotinamide adenine dinucleotide phosphate  (cytosol)
   MetaNetX MNXR27681

45. 3-methylbutanoyl-ACPmalonyl-[acyl-carrier-protein] C-acyltransferase (decarboxylating), EC 2.3.1.41
   3-methylbutanoyl-ACP,isovaleryl-ACP + proton + Malonyl-[acyl-carrier protein] -> 5-methyl-3-oxo-hexanoyl-ACP + acyl carrier protein + Carbon dioxide  (cytosol)
   MetaNetX MNXR47561

46. 5-methyl-3-oxo-hexanoyl-ACPNADP+ oxidoreductase, EC 1.1.1.100
   5-methyl-3-oxo-hexanoyl-ACP + proton + Nicotinamide adenine dinucleotide phosphate - reduced <-> 5-methyl-3-hydroxy-hexanoyl-ACP + Nicotinamide adenine dinucleotide phosphate  (cytosol)
   Genes: HMPREF9238_RS06875
   MetaNetX MNXR27659

47. 5-methyl-3-hydroxy-hexanoyl-ACP hydro-lyase, EC 4.2.1.59
   5-methyl-3-hydroxy-hexanoyl-ACP -> 5-methyl-trans-hex-2-enoyl-ACP + Water  (cytosol)
   MetaNetX MNXR27660

48. 5mthex2eACP[c][e]:nad[c]P+ oxidoreductase (A-specific), EC 1.3.1.10
   5-methyl-trans-hex-2-enoyl-ACP + proton + Nicotinamide adenine dinucleotide phosphate - reduced -> 5-methyl-hexanoyl-ACP + Nicotinamide adenine dinucleotide phosphate  (cytosol)
   MetaNetX MNXR27661

49. 5-methyl-hexanoyl-ACPmalonyl-[acyl-carrier-protein] C-acyltransferase (decarboxylating), EC 2.3.1.41
   5-methyl-hexanoyl-ACP + proton + Malonyl-[acyl-carrier protein] -> 7-methyl-3-oxo-octanoyl-ACP + acyl carrier protein + Carbon dioxide  (cytosol)
   MetaNetX MNXR47562

50. 7-methyl-3-oxo-octanoyl-ACPNADP+ oxidoreductase, EC 1.1.1.100
   7-methyl-3-oxo-octanoyl-ACP + proton + Nicotinamide adenine dinucleotide phosphate - reduced <-> 7-methyl-3-hydroxy-octanoyl-ACP + Nicotinamide adenine dinucleotide phosphate  (cytosol)
   Genes: HMPREF9238_RS06875
   MetaNetX MNXR27663

51. 7-methyl-3-hydroxy-octanoyl-ACP hydro-lyase, EC 4.2.1.59
   7-methyl-3-hydroxy-octanoyl-ACP -> 7-methyl-trans-oct-2-enoyl-ACP + Water  (cytosol)
   MetaNetX MNXR27664

52. 7mtoct2eACP[c][e]:nad[c]P+ oxidoreductase (A-specific), EC 1.3.1.10
   7-methyl-trans-oct-2-enoyl-ACP + proton + Nicotinamide adenine dinucleotide phosphate - reduced -> 7-methyl-octanoyl-ACP + Nicotinamide adenine dinucleotide phosphate  (cytosol)
   MetaNetX MNXR27665

53. 7-methyl-octanoyl-ACPmalonyl-[acyl-carrier-protein] C-acyltransferase (decarboxylating), EC 2.3.1.41
   7-methyl-octanoyl-ACP + proton + Malonyl-[acyl-carrier protein] -> 9-methyl-3-oxo-decanoyl-ACP + acyl carrier protein + Carbon dioxide  (cytosol)
   MetaNetX MNXR47563

54. 9-methyl-3-oxo-decanoyl-ACPNADP+ oxidoreductase, EC 1.1.1.100
   9-methyl-3-oxo-decanoyl-ACP + proton + Nicotinamide adenine dinucleotide phosphate - reduced <-> 9-methyl-3-hydroxy-decanoyl-ACP + Nicotinamide adenine dinucleotide phosphate  (cytosol)
   Genes: HMPREF9238_RS06875
   MetaNetX MNXR27667

55. 9-methyl-3-hydroxy-decanoyl-ACP hydro-lyase, EC 4.2.1.59
   9-methyl-3-hydroxy-decanoyl-ACP -> 9-methyl-trans-dec-2-enoyl-ACP + Water  (cytosol)
   MetaNetX MNXR27668

56. 9-methyl-trans-dec-2-enoyl-ACPNAD+ oxidoreductase (A-specific), EC 1.3.1.9
   9-methyl-trans-dec-2-enoyl-ACP + proton + Nicotinamide adenine dinucleotide - reduced -> 9-methyl-decanoyl-ACP + Nicotinamide adenine dinucleotide  (cytosol)
   MetaNetX MNXR27715

57. 9-methyl-decanoyl-ACPmalonyl-[acyl-carrier-protein] C-acyltransferase (decarboxylating), EC 2.3.1.41
   9-methyl-decanoyl-ACP + proton + Malonyl-[acyl-carrier protein] -> 11-methyl-3-oxo-dodecanoyl-ACP + acyl carrier protein + Carbon dioxide  (cytosol)
   MetaNetX MNXR47564

58. 11-methyl-3-oxo-dodecanoyl-ACPNADP+ oxidoreductase, EC 1.1.1.100
   11-methyl-3-oxo-dodecanoyl-ACP + proton + Nicotinamide adenine dinucleotide phosphate - reduced <-> 11-methyl-3-hydroxy-dodecanoyl-ACP + Nicotinamide adenine dinucleotide phosphate  (cytosol)
   Genes: HMPREF9238_RS06875
   MetaNetX MNXR27671

59. 11-methyl-3-hydroxy-dodecanoyl-ACP hydro-lyase, EC 4.2.1.59
   11-methyl-3-hydroxy-dodecanoyl-ACP -> 11-methyl-trans-dodec-2-enoyl-ACP + Water  (cytosol)
   MetaNetX MNXR27672

60. 11-methyl-trans-dodec-2-enoyl-ACPNAD+ oxidoreductase (A-specific), EC 1.3.1.9
   11-methyl-trans-dodec-2-enoyl-ACP + proton + Nicotinamide adenine dinucleotide - reduced -> 11-methyl-dodecanoyl-ACP + Nicotinamide adenine dinucleotide  (cytosol)
   MetaNetX MNXR27716

61. 4-methyl-3-oxo-hexanoyl-ACPmalonyl-[acyl-carrier-protein] C-acyltransferase (decarboxylating), EC 2.3.1.41
   2-methylbutanoyl-ACP,2-methylbutyryl-ACP + proton + Malonyl-[acyl-carrier protein] -> 4-methyl-3-oxo-hexanoyl-ACP + acyl carrier protein + Carbon dioxide  (cytosol)
   MetaNetX MNXR47554

62. 4-methyl-3-oxo-hexanoyl-ACPNADP+ oxidoreductase, EC 1.1.1.100
   4-methyl-3-oxo-hexanoyl-ACP + proton + Nicotinamide adenine dinucleotide phosphate - reduced <-> 4-methyl-3-hydroxy-hexanoyl-ACP + Nicotinamide adenine dinucleotide phosphate  (cytosol)
   Genes: HMPREF9238_RS06875
   MetaNetX MNXR27634

63. 4-methyl-3-hydroxy-hexanoyl-ACP hydro-lyase, EC 4.2.1.59
   4-methyl-3-hydroxy-hexanoyl-ACP -> 4-methyl-trans-hex-2-enoyl-ACP + Water  (cytosol)
   MetaNetX MNXR27635

64. 4mthex2eACP[c][e]:nad[c]P+ oxidoreductase (A-specific), EC 1.3.1.10
   4-methyl-trans-hex-2-enoyl-ACP + proton + Nicotinamide adenine dinucleotide phosphate - reduced -> 4-methyl-hexanoyl-ACP + Nicotinamide adenine dinucleotide phosphate  (cytosol)
   MetaNetX MNXR27636

65. 4-methyl-hexanoyl-ACPmalonyl-[acyl-carrier-protein] C-acyltransferase (decarboxylating), EC 2.3.1.41
   4-methyl-hexanoyl-ACP + proton + Malonyl-[acyl-carrier protein] -> 6-methyl-3-oxo-octanoyl-ACP + acyl carrier protein + Carbon dioxide  (cytosol)
   MetaNetX MNXR47555

66. 6-methyl-3-oxo-octanoyl-ACPNADP+ oxidoreductase, EC 1.1.1.100
   6-methyl-3-oxo-octanoyl-ACP + proton + Nicotinamide adenine dinucleotide phosphate - reduced <-> 6-methyl-3-hydroxy-octanoyl-ACP + Nicotinamide adenine dinucleotide phosphate  (cytosol)
   Genes: HMPREF9238_RS06875
   MetaNetX MNXR27638

67. 6-methyl-3-hydroxy-octanoyl-ACP hydro-lyase, EC 4.2.1.59
   6-methyl-3-hydroxy-octanoyl-ACP -> 6-methyl-trans-oct-2-enoyl-ACP + Water  (cytosol)
   MetaNetX MNXR27639

68. 6-methyl-trans-oct-2-enoyl-ACPNAD+ oxidoreductase (A-specific), EC 1.3.1.9
   6-methyl-trans-oct-2-enoyl-ACP + proton + Nicotinamide adenine dinucleotide - reduced -> 6-methyl-octanoyl-ACP + Nicotinamide adenine dinucleotide  (cytosol)
   MetaNetX MNXR27708

69. 6-methyl-octanoyl-ACPmalonyl-[acyl-carrier-protein] C-acyltransferase (decarboxylating), EC 2.3.1.41
   6-methyl-octanoyl-ACP + proton + Malonyl-[acyl-carrier protein] -> 8-methyl-3-oxo-decanoyl-ACP + acyl carrier protein + Carbon dioxide  (cytosol)
   MetaNetX MNXR47556

70. 8-methyl-3-oxo-decanoyl-ACPNADP+ oxidoreductase, EC 1.1.1.100
   8-methyl-3-oxo-decanoyl-ACP + proton + Nicotinamide adenine dinucleotide phosphate - reduced <-> 8-methyl-3-hydroxy-decanoyl-ACP + Nicotinamide adenine dinucleotide phosphate  (cytosol)
   Genes: HMPREF9238_RS06875
   MetaNetX MNXR27642

71. 8-methyl-3-hydroxy-decanoyl-ACP hydro-lyase, EC 4.2.1.59
   8-methyl-3-hydroxy-decanoyl-ACP -> 8-methyl-trans-dec-2-enoyl-ACP + Water  (cytosol)
   MetaNetX MNXR27643

72. 8-methyl-trans-dec-2-enoyl-ACPNAD+ oxidoreductase (A-specific), EC 1.3.1.9
   8-methyl-trans-dec-2-enoyl-ACP + proton + Nicotinamide adenine dinucleotide - reduced -> 8-methyl-decanoyl-ACP + Nicotinamide adenine dinucleotide  (cytosol)
   MetaNetX MNXR27709

73. 8-methyl-decanoyl-ACPmalonyl-[acyl-carrier-protein] C-acyltransferase (decarboxylating), EC 2.3.1.41
   8-methyl-decanoyl-ACP + proton + Malonyl-[acyl-carrier protein] -> 10-methyl-3-oxo-dodecanoyl-ACP + acyl carrier protein + Carbon dioxide  (cytosol)
   MetaNetX MNXR47557

74. 10-methyl-3-oxo-dodecanoyl-ACPNADP+ oxidoreductase, EC 1.1.1.100
   10-methyl-3-oxo-dodecanoyl-ACP + proton + Nicotinamide adenine dinucleotide phosphate - reduced <-> 10-methyl-3-hydroxy-dodecanoyl-ACP + Nicotinamide adenine dinucleotide phosphate  (cytosol)
   Genes: HMPREF9238_RS06875
   MetaNetX MNXR27646